Organism: Caulobacter zeae. Proteins placed by automatic annotation (unreviewed entries).

Sub-pathway: IMP from 5-formamido-1-(5-phospho-D-ribosyl)imidazole-4-carboxamide
Step 1 of 1: IMP cyclohydrolase (EC 3.5.4.10); phosphoribosylaminoimidazolecarboxamide formyltransferase (EC 2.1.2.3). Genes: purH (SGCZBJ_00650, A0A2N5DSE0)
  IMP + H2O = 5-formamido-1-(5-phospho-D-ribosyl)imidazole-4-carboxamide [RHEA:18445]
  (6R)-10-formyltetrahydrofolate + 5-amino-1-(5-phospho-beta-D-ribosyl)imidazole-4-carboxamide = 5-formamido-1-(5-phospho-D-ribosyl)imidazole-4-carboxamide + (6S)-5,6,7,8-tetrahydrofolate [RHEA:22192]

Sub-pathway: N(1)-(5-phospho-D-ribosyl)glycinamide from 5-phospho-alpha-D-ribose 1-diphosphate
Step 1 of 2: amidophosphoribosyltransferase (EC 2.4.2.14). Genes: purF (SGCZBJ_23275, A0A2N5D009)
  5-phospho-beta-D-ribosylamine + L-glutamate + diphosphate = 5-phospho-alpha-D-ribose 1-diphosphate + L-glutamine + H2O [RHEA:14905]
Step 2 of 2: phosphoribosylamine--glycine ligase (EC 6.3.4.13). Genes: purD (SGCZBJ_05105, A0A2N5DNT6)
  5-phospho-beta-D-ribosylamine + glycine + ATP = N(1)-(5-phospho-beta-D-ribosyl)glycinamide + ADP + phosphate + H(+) [RHEA:17453]

Sub-pathway: N(2)-formyl-N(1)-(5-phospho-D-ribosyl)glycinamide from N(1)-(5-phospho-D-ribosyl)glycinamide (10-formyl THF route)
Step 1 of 1: phosphoribosylglycinamide formyltransferase 1 (EC 2.1.2.2). Genes: purN (SGCZBJ_07460, A0A2N5DN81)
  N(1)-(5-phospho-beta-D-ribosyl)glycinamide + (6R)-10-formyltetrahydrofolate = N(2)-formyl-N(1)-(5-phospho-beta-D-ribosyl)glycinamide + (6S)-5,6,7,8-tetrahydrofolate + H(+) [RHEA:15053]

Sub-pathway: 5-amino-1-(5-phospho-D-ribosyl)imidazole from N(2)-formyl-N(1)-(5-phospho-D-ribosyl)glycinamide
Step 1 of 2: phosphoribosylformylglycinamidine synthase (EC 6.3.5.3). Genes: purS (SGCZBJ_17015, A0A2N5D9X3), purL (SGCZBJ_15270, A0A2N5DCZ2)
  N(2)-formyl-N(1)-(5-phospho-beta-D-ribosyl)glycinamide + L-glutamine + ATP + H2O = 2-formamido-N(1)-(5-O-phospho-beta-D-ribosyl)acetamidine + L-glutamate + ADP + phosphate + H(+) [RHEA:17129]
Step 1 of 2: phosphoribosylformylglycinamidine synthase (EC 6.3.5.3); glutaminase (EC 3.5.1.2). Genes: purQ (SGCZBJ_15285, A0A2N5DD06)
  N(2)-formyl-N(1)-(5-phospho-beta-D-ribosyl)glycinamide + L-glutamine + ATP + H2O = 2-formamido-N(1)-(5-O-phospho-beta-D-ribosyl)acetamidine + L-glutamate + ADP + phosphate + H(+) [RHEA:17129]
  L-glutamine + H2O = L-glutamate + NH4(+) [RHEA:15889]
Step 2 of 2: phosphoribosylformylglycinamidine cyclo-ligase (EC 6.3.3.1). Genes: purM (SGCZBJ_07465, A0A2N5DNF2)
  2-formamido-N(1)-(5-O-phospho-beta-D-ribosyl)acetamidine + ATP = 5-amino-1-(5-phospho-beta-D-ribosyl)imidazole + ADP + phosphate + H(+) [RHEA:23032]

Sub-pathway: 5-amino-1-(5-phospho-D-ribosyl)imidazole-4-carboxylate from 5-amino-1-(5-phospho-D-ribosyl)imidazole (N5-CAIR route)
Step 1 of 2: 5-(carboxyamino)imidazole ribonucleotide synthase (EC 6.3.4.18). Genes: purK (SGCZBJ_13780, A0A2N5DE46)
  5-amino-1-(5-phospho-beta-D-ribosyl)imidazole + hydrogencarbonate + ATP = 5-carboxyamino-1-(5-phospho-D-ribosyl)imidazole + ADP + phosphate + 2 H(+) [RHEA:19317]
Step 2 of 2: 5-(carboxyamino)imidazole ribonucleotide mutase (EC 5.4.99.18). Genes: purE (SGCZBJ_13785, A0A2N5DE64)
  5-carboxyamino-1-(5-phospho-D-ribosyl)imidazole + H(+) = 5-amino-1-(5-phospho-D-ribosyl)imidazole-4-carboxylate [RHEA:13193]

Sub-pathway: 5-amino-1-(5-phospho-D-ribosyl)imidazole-4-carboxamide from 5-amino-1-(5-phospho-D-ribosyl)imidazole-4-carboxylate
Step 1 of 2: phosphoribosylaminoimidazolesuccinocarboxamide synthase (EC 6.3.2.6). Genes: purC (SGCZBJ_17020, A0A2N5D9Z2)
  5-amino-1-(5-phospho-D-ribosyl)imidazole-4-carboxylate + L-aspartate + ATP = (2S)-2-[5-amino-1-(5-phospho-beta-D-ribosyl)imidazole-4-carboxamido]succinate + ADP + phosphate + 2 H(+) [RHEA:22628]
Step 2 of 2: adenylosuccinate lyase (EC 4.3.2.2). Genes: SGCZBJ_17045 (A0A2N5D9Z5)
  N(6)-(1,2-dicarboxyethyl)-AMP = fumarate + AMP [RHEA:16853]
  (2S)-2-[5-amino-1-(5-phospho-beta-D-ribosyl)imidazole-4-carboxamido]succinate = 5-amino-1-(5-phospho-beta-D-ribosyl)imidazole-4-carboxamide + fumarate [RHEA:23920]

Sub-pathway: formate from 10-formyl-5,6,7,8-tetrahydrofolate
Step 1 of 1: formyltetrahydrofolate deformylase (EC 3.5.1.10). Genes: purU (SGCZBJ_24795, A0A2N5CYG0)
  (6R)-10-formyltetrahydrofolate + H2O = (6S)-5,6,7,8-tetrahydrofolate + formate + H(+) [RHEA:19833]

Pathway: IMP biosynthesis via de novo pathway (purine metabolism) in Caulobacter zeae.
